# Phenylalanine, tyrosine and tryptophan biosynthesis - Silurus meridionalis (southern catfish)
KEGG pathway smeo00400
Organism: Silurus meridionalis (southern catfish) (Eukaryotes > Animals > Fishes > Siluriformes)
Genes are placed on KEGG's reference pathway by orthology. The organism may not use every step.
Class: Metabolism > Amino acid metabolism

Reactions
* Phenylpyruvate <=> L-Phenylalanine. L-Phenylalanine + 2-Oxoglutarate <=> Phenylpyruvate + L-Glutamate (R00694, EC 2.6.1.1, 2.6.1.5). Catalysed by tyrosine aminotransferase: tat (124395445); aspartate aminotransferase, cytoplasmic: got1 (124376080), got1l1 (124399647); aspartate aminotransferase, mitochondrial: got2a (124396159).
* 3-(4-Hydroxyphenyl)pyruvate <=> L-Tyrosine. L-Tyrosine + 2-Oxoglutarate <=> 3-(4-Hydroxyphenyl)pyruvate + L-Glutamate (R00734, EC 2.6.1.1, 2.6.1.5). Catalysed by tyrosine aminotransferase: tat; aspartate aminotransferase, cytoplasmic: got1, got1l1; aspartate aminotransferase, mitochondrial: got2a.
* L-Phenylalanine => Phenylpyruvate. L-Phenylalanine + H2O + Oxygen <=> Phenylpyruvate + Ammonia + Hydrogen peroxide (R00689, EC 1.4.3.2). Catalysed by L-amino-acid oxidase: il4i1 (124394502).
* L-Phenylalanine => L-Tyrosine. Tetrahydrobiopterin + L-Phenylalanine + Oxygen <=> Dihydrobiopterin + L-Tyrosine + H2O (R01795, EC 1.14.16.1). Catalysed by phenylalanine-4-hydroxylase: pah (124401781).
* L-Tyrosine => 3-(4-Hydroxyphenyl)pyruvate. L-Tyrosine + H2O + Oxygen <=> 3-(4-Hydroxyphenyl)pyruvate + Ammonia + Hydrogen peroxide (R00729, EC 1.4.3.2). Catalysed by L-amino-acid oxidase: il4i1.
